Organism: Clostridium fungisolvens. Proteins placed by automatic annotation (unreviewed entries).

Member: UDP-N-acetylglucosamine diphosphorylase (EC 2.7.7.23); glucosamine-1-phosphate N-acetyltransferase (EC 2.3.1.157). Genes: glmU (bsdtw1_04155, A0A6V8SN08)
  N-acetyl-alpha-D-glucosamine 1-phosphate + UTP + H(+) = UDP-N-acetyl-alpha-D-glucosamine + diphosphate [RHEA:13509]
  alpha-D-glucosamine 1-phosphate + acetyl-CoA = N-acetyl-alpha-D-glucosamine 1-phosphate + CoA + H(+) [RHEA:13725]

Pathway: LPS lipid A biosynthesis (bacterial outer membrane biogenesis) in Clostridium fungisolvens.
